cyanide detoxification I

Organism: Oryza sativa japonica
Source: OryzaCyc PMN 17 (computationally predicted pathway/genome database)

Reaction steps:
1. L-cysteine + hydrogen cyanide <=> hydrogen sulfide + 3-cyano-L-alanine + H+ (EC 4.4.1.9; L-3-CYANOALANINE-SYNTHASE-RXN)
   enzyme: L-3-cyanoalanine synthase, encoded by Os04g0165700
2. H+ + 2 H2O + 3-cyano-L-alanine => ammonium + L-aspartate (EC 3.5.5.4; 3.5.5.4-RXN)
   enzyme: cyanoalanine nitrilase, encoded by Os02g0635200, Os02g0635000, Os04g0584800
3. H+ + H2O + 3-cyano-L-alanine => L-asparagine (EC 4.2.1.65; 3-CYANOALANINE-HYDRATASE-RXN)
   no enzyme is linked to this step in the database
   follows step 1

Genes (4): Os04g0165700, Os02g0635200, Os02g0635000, Os04g0584800

Identifier: ASPSYNII-PWY
Pathway class: Cyanide Detoxification
Linked pathways: hydrogen cyanide -> ethene biosynthesis I (plants)
References: PMID 16593463, 3073064, 12422245, 11060302, 18448476, 21075959, 4798760

Summary:
Supporting evidence for this pathway in Oryza sativa Japonica Group: Enzyme(s) that catalyzes one or more of the key reactions in this pathway were predicted in Oryza sativa Japonica Group. Summary from MetaCyc: Ethylene is an important plant hormone that regulates growth and development. It is well-known as a fruit-ripening hormone and is biologically active in trace amounts. Ethylene also plays a general role as a growth inhibitor in promoting leaf and flower senescence and abscission. Hydrogen cyanide is formed in plants in stoichiometrically equal amounts to ethylene as a byproduct of ethylene biosynthesis (see ethene biosynthesis I (plants)) [PMID 16593463]. Cyanide is toxic to all living cells and requires rapid detoxification in the plant tissues [PMID 3073064] [PMID 12422245]. Furthermore, as a defense mechanism, cyanide is also released from cyanogenic glucosides, i.e. cyanogenesis, by cyanogenic plants (see for example taxiphyllin bioactivation, vicianin bioactivation). Cyanide is detoxified to 3-cyano-L-alanine, a non-protein amino acid which is wide-spread in higher plants and is neurotoxic to many animals. In most plants, 3-cyano-L-alanine can be further metabolized to L-asparagine and L-aspartate (this pathway) [PMID 11060302]. There is also evidence that hydrogen cyanide plays a regulatory (maybe signaling) function in physiological processes (, e.g. seed germination ( [PMID 18448476] ), nitrate assimilation () or in plant responses to stress and other environmental factors ( [PMID 21075959]). Since the early 1960s, studies have shown that C-14 labeled hydrocyanic acid can be incorporated to L-asparagine in the seedlings of an array of plants, including sorghum, barley, pea, flax, and soybean [PMID 4798760]. Enzymes that catalyze the two sequential reactions, β-cyanoalanine synthase and β-cyanoalanine hydrolase have been isolated and their enzyme activities have been confirmed in Arabidopsis and other higher plants [PMID 4627358, 11060302, 1055433, 10845460, 10889265, 16786295]. A temporal and spatial association exists between ethylene synthesis and cyanide detoxifying activity (this pathway) indicating a semi-quantitative relationship between ACC oxidase and β-cyanoalanine synthase, the two key enzymes of the respective pathways [PMID 3073064].
